A KEGG organism pathway
Organism: Terrabacter sp. C0L_2 (Prokaryotes > Bacteria > Actinomycetota > Terrabacter)
Projected from a reference pathway through KEGG orthologs, so not all of it need apply to this organism.

Reaction sequence 1:
1) 3-Phospho-D-glycerate => 3-Phosphonooxypyruvate. 3-Phospho-D-glycerate + NAD+ <=> 3-Phosphonooxypyruvate + NADH + H+ (R01513, EC 1.1.1.95). Catalysed by D-3-phosphoglycerate dehydrogenase / 2-oxoglutarate reductase: serA (U5C87_17175), serA (U5C87_19495).
2) 3-Phosphonooxypyruvate => O-Phospho-L-serine. O-Phospho-L-serine + 2-Oxoglutarate <=> 3-Phosphonooxypyruvate + L-Glutamate (R04173, EC 2.6.1.52). Catalysed by phosphoserine aminotransferase: serC (U5C87_09565).
3) O-Phospho-L-serine => L-Serine. O-Phospho-L-serine + H2O <=> L-Serine + Orthophosphate (R00582, EC 3.1.3.3). Catalysed by phosphoserine phosphatase: serB (U5C87_14325).

Reaction sequence 2 (genes listed for only part of it):
1) Glycine => L-Serine. 5,10-Methylenetetrahydrofolate + Glycine + H2O <=> Tetrahydrofolate + L-Serine (R00945, EC 2.1.2.1). Catalysed by glycine hydroxymethyltransferase: glyA (U5C87_19970), glyA (U5C87_22125).
2) L-Serine => Hydroxypyruvate. L-Serine + Glyoxylate <=> Hydroxypyruvate + Glycine (R00588, EC 2.6.1.45). Catalysed by alanine-glyoxylate transaminase / serine-glyoxylate transaminase / serine-pyruvate transaminase: U5C87_21525.
3) Hydroxypyruvate => D-Glycerate. Reaction R01388. No gene is listed for this step.
4) D-Glycerate => 2-Phospho-D-glycerate. Reaction R08572. No gene is listed for this step.
5) 2-Phospho-D-glycerate <=> Phosphoenolpyruvate. 2-Phospho-D-glycerate <=> Phosphoenolpyruvate + H2O (R00658, EC 4.2.1.11). Catalysed by enolase 1/2/3: eno (U5C87_09990).
6) Phosphoenolpyruvate => Oxaloacetate. Orthophosphate + Oxaloacetate <=> H2O + Phosphoenolpyruvate + CO2 (R00345, EC 4.1.1.31). Catalysed by phosphoenolpyruvate carboxylase: ppc (U5C87_09850).
7) Oxaloacetate => (S)-Malate. (S)-Malate + NAD+ <=> Oxaloacetate + NADH + H+ (R00342, EC 1.1.1.37). Catalysed by malate dehydrogenase: U5C87_10790.
8) (S)-Malate => L-Malyl-CoA. Reaction R01256. No gene is listed for this step.
9) L-Malyl-CoA => Glyoxylate. L-Malyl-CoA <=> Acetyl-CoA + Glyoxylate (R00473, EC 4.1.3.24). Catalysed by malyl-CoA/(S)-citramalyl-CoA lyase: U5C87_20770.
10) Glyoxylate => Glycine. Reaction R00588 (U5C87_21525), as in step 2 of reaction sequence 2.

Reaction sequence 3:
1) 5-Amino-6-(1-D-ribitylamino)uracil => 5-Amino-5-(4-hydroxybenzyl)-6-(D-ribitylimino)-5,6-dihydrouracil. 5-Amino-6-(1-D-ribitylamino)uracil + L-Tyrosine + S-Adenosyl-L-methionine <=> 5-Amino-5-(4-hydroxybenzyl)-6-(D-ribitylimino)-5,6-dihydrouracil + Iminoglycine + L-Methionine + 5'-Deoxyadenosine (R12161, EC 2.5.1.147). Catalysed by FO synthase: cofG (U5C87_00695).
2) 5-Amino-5-(4-hydroxybenzyl)-6-(D-ribitylimino)-5,6-dihydrouracil => 7,8-Didemethyl-8-hydroxy-5-deazariboflavin. 5-Amino-5-(4-hydroxybenzyl)-6-(D-ribitylimino)-5,6-dihydrouracil + S-Adenosyl-L-methionine <=> 7,8-Didemethyl-8-hydroxy-5-deazariboflavin + Ammonia + L-Methionine + 5'-Deoxyadenosine (R12162, EC 4.3.1.32). Catalysed by FO synthase: cofG.
3) New starting compound: (2S)-2-Phospholactate => (2S)-Lactyl-2-diphospho-5'-guanosine. (2S)-2-Phospholactate + GTP <=> (2S)-Lactyl-2-diphospho-5'-guanosine + Diphosphate (R09397, EC 2.7.7.68). Catalysed by 2-phospho-L-lactate/phosphoenolpyruvate guanylyltransferase: cofC (U5C87_19300).
4) (2S)-Lactyl-2-diphospho-5'-guanosine + 7,8-Didemethyl-8-hydroxy-5-deazariboflavin => Coenzyme F420-0. 7,8-Didemethyl-8-hydroxy-5-deazariboflavin + (2S)-Lactyl-2-diphospho-5'-guanosine <=> Coenzyme F420-0 + GMP (R09398, EC 2.7.8.28). Catalysed by LPPG:FO 2-phospho-L-lactate transferase: cofD (U5C87_20325).
5) Coenzyme F420-0 => Coenzyme F420-1. Coenzyme F420-0 + GTP + L-Glutamate <=> Coenzyme F420-1 + GDP + Orthophosphate (R09399, EC 6.3.2.31). Catalysed by dehydro coenzyme F420 reductase / coenzyme F420-0:L-glutamate ligase / coenzyme F420-1:gamma-L-glutamate ligase: U5C87_20330.
6) Coenzyme F420-1 => Coenzyme F420. Coenzyme F420-1 + GTP + L-Glutamate <=> Coenzyme F420 + GDP + Orthophosphate (R09400, EC 6.3.2.34). Catalysed by dehydro coenzyme F420 reductase / coenzyme F420-0:L-glutamate ligase / coenzyme F420-1:gamma-L-glutamate ligase: U5C87_20330.

Reaction sequence 4 (genes listed for only part of it):
1) D-Ribulose 5-phosphate + Formaldehyde => D-arabino-Hex-3-ulose 6-phosphate. Reaction R05338. No gene is listed for this step.
2) D-arabino-Hex-3-ulose 6-phosphate => D-Fructose 6-phosphate. Reaction R05339. No gene is listed for this step.
3) D-Fructose 6-phosphate => D-Fructose 1,6-bisphosphate. ATP + D-Fructose 6-phosphate <=> ADP + D-Fructose 1,6-bisphosphate (R00756, EC 2.7.1.11). Catalysed by ATP-dependent phosphofructokinase / diphosphate-dependent phosphofructokinase: U5C87_07055.
4) D-Fructose 1,6-bisphosphate <=> D-Glyceraldehyde 3-phosphate. D-Fructose 1,6-bisphosphate <=> Glycerone phosphate + D-Glyceraldehyde 3-phosphate (R01068, EC 4.1.2.13). Catalysed by fructose-bisphosphate aldolase, class II: fbaA (U5C87_01150), U5C87_04970.

Further reactions:
* Acetate <=> Acetyl phosphate. ATP + Acetate <=> ADP + Acetyl phosphate (R00315, EC 2.7.2.1). Catalysed by acetate kinase: U5C87_09760.
* Acetyl phosphate <=> Acetyl-CoA. Acetyl-CoA + Orthophosphate <=> CoA + Acetyl phosphate (R00230, EC 2.3.1.8). Catalysed by phosphate acetyltransferase: pta (U5C87_09765).
* Acetate <=> Acetyl-CoA. ATP + Acetate + CoA <=> AMP + Diphosphate + Acetyl-CoA (R00235, EC 6.2.1.1). Catalysed by acetyl-CoA synthetase: U5C87_01680, U5C87_01890, acs (U5C87_08135).
* (2R)-O-Phospho-3-sulfolactate => (2R)-3-Sulfolactate. (2R)-O-Phospho-3-sulfolactate + H2O <=> (2R)-3-Sulfolactate + Orthophosphate (R05789, EC 3.1.3.71). Catalysed by 2-phosphosulfolactate phosphatase: U5C87_01415.
* (2R)-3-Sulfolactate => 3-Sulfopyruvate. (2R)-3-Sulfolactate + NAD+ <=> 3-Sulfopyruvate + NADH + H+ (R07136, EC 1.1.1.37). Catalysed by malate dehydrogenase: U5C87_10790.
* D-Fructose 1,6-bisphosphate => D-Fructose 6-phosphate. D-Fructose 1,6-bisphosphate + H2O <=> D-Fructose 6-phosphate + Orthophosphate (R00762, EC 3.1.3.11). Catalysed by fructose-1,6-bisphosphatase II: glpX (U5C87_21060).
* L-Serine => 5,10-Methylenetetrahydromethanopterin. L-Serine + 5,6,7,8-Tetrahydromethanopterin <=> 5,10-Methylenetetrahydromethanopterin + Glycine + H2O (R09099, EC 2.1.2.1). Catalysed by glycine hydroxymethyltransferase: glyA.
* 2-Phospho-D-glycerate <=> 3-Phospho-D-glycerate (R01518, EC 5.4.2.11). Catalysed by 2,3-bisphosphoglycerate-dependent phosphoglycerate mutase: U5C87_00275.
* Phosphoenolpyruvate => Enolpyruvoyl-2-diphospho-5'-guanosine. Phosphoenolpyruvate + GTP <=> Enolpyruvoyl-2-diphospho-5'-guanosine + Diphosphate (R12646, EC 2.7.7.105). Catalysed by 2-phospho-L-lactate/phosphoenolpyruvate guanylyltransferase: cofC.
* Enolpyruvoyl-2-diphospho-5'-guanosine + 7,8-Didemethyl-8-hydroxy-5-deazariboflavin => Dehydro coenzyme F420-0. Enolpyruvoyl-2-diphospho-5'-guanosine + 7,8-Didemethyl-8-hydroxy-5-deazariboflavin <=> GMP + Dehydro coenzyme F420-0 (R12648, EC 2.7.8.28). Catalysed by LPPG:FO 2-phospho-L-lactate transferase: cofD.
* Dehydro coenzyme F420-0 => Coenzyme F420-0. Coenzyme F420-0 + FMN <=> Dehydro coenzyme F420-0 + Reduced FMN (R12720, EC 1.3.8.17). Catalysed by dehydro coenzyme F420 reductase / coenzyme F420-0:L-glutamate ligase / coenzyme F420-1:gamma-L-glutamate ligase: U5C87_20330.
* Formate => CO2. Formate + NAD+ <=> H+ + CO2 + NADH (R00519, EC 1.17.1.9). Catalysed by formate dehydrogenase major subunit: fdh (U5C87_02500); formate dehydrogenase iron-sulfur subunit: U5C87_02495.
* Pyruvate => Phosphoenolpyruvate. ATP + Pyruvate + H2O <=> AMP + Phosphoenolpyruvate + Orthophosphate (R00199, EC 2.7.9.2). Catalysed by pyruvate, water dikinase: ppsA (U5C87_14840).

Compounds on the reference map, across all species:
CO2; Pyruvate; Acetyl-CoA; Acetate; Oxaloacetate; Glycine; Glyoxylate; Formate; L-Serine; Formaldehyde; Phosphoenolpyruvate; L-Tyrosine; D-Fructose 6-phosphate; Tetrahydrofolate; Glycerone phosphate; D-Glyceraldehyde 3-phosphate; Methanol; 5,10-Methylenetetrahydrofolate; (S)-Malate; Hydroxypyruvate; Glycerone; 3-Phospho-D-glycerate; D-Ribulose 5-phosphate; Methylamine; Acetyl phosphate; D-Xylulose 5-phosphate; CO; D-Glycerate; 2-Oxoadipate; D-Fructose 1,6-bisphosphate; Tyramine; Dimethylamine; Trimethylamine; Sulfoacetaldehyde; 2-Phospho-D-glycerate; Methanofuran; Coenzyme F420; Formylmethanofuran; O-Phospho-L-serine; S-Formylglutathione; N-Methyl-L-glutamate; Reduced coenzyme F420; Trimethylamine N-oxide; 5,6,7,8-Tetrahydromethanopterin; 5-Formyl-5,6,7,8-tetrahydromethanopterin; Methane; 3-Phosphonooxypyruvate; Coenzyme M; 2-(Methylthio)ethanesulfonate; 5,10-Methenyltetrahydromethanopterin; L-Malyl-CoA; 5,10-Methylenetetrahydromethanopterin; 5-Methyl-5,6,7,8-tetrahydromethanopterin; Coenzyme B; 5-Amino-6-(1-D-ribitylamino)uracil; Coenzyme M 7-mercaptoheptanoylthreonine-phosphate heterodisulfide; 3-Sulfopyruvate; D-arabino-Hex-3-ulose 6-phosphate; (2R)-O-Phospho-3-sulfolactate; (2R)-3-Sulfolactate; S-(Hydroxymethyl)glutathione; (R)-(Homo)2-citrate; 2-Oxopimelate; 2-Oxosuberate; 7-Oxoheptanoic acid; 7-Mercaptoheptanoic acid; 7-Mercaptoheptanoylthreonine; (-)-threo-Iso(homo)2-citrate; (R)-(Homo)3-citrate; (-)-threo-Iso(homo)3-citrate; 5-Methyl-H4SPT; Tetrahydrosarcinapterin; Coenzyme F420-3; Coenzyme F420-1; Coenzyme F420-0; 7,8-Didemethyl-8-hydroxy-5-deazariboflavin; (2S)-Lactyl-2-diphospho-5'-guanosine; (2S)-2-Phospholactate; cis-(Homo)2-aconitate; cis-(Homo)3-aconitate; gamma-Glutamyltyramine; (5-Formylfuran-3-yl)methyl phosphate; [5-(Aminomethyl)furan-3-yl]methyl phosphate; [5-(Aminomethyl)furan-3-yl]methyl diphosphate; (4-{4-[2-(gamma-L-Glutamylamino)ethyl]phenoxymethyl}furan-2-yl)methanamine; 5-Amino-5-(4-hydroxybenzyl)-6-(D-ribitylimino)-5,6-dihydrouracil; Dehydro coenzyme F420-0; Enolpyruvoyl-2-diphospho-5'-guanosine

The pathway described above: Methane metabolism - Terrabacter sp. C0L_2
KEGG pathway ted00680
Class: Metabolism > Energy metabolism

Methane is metabolized principally by methanotrophs and methanogens in the global carbon cycle. Methanotrophs consume methane as the only source of carbon, while methanogens produce methane as a metabolic byproduct. Methylotrophs, which are microorganisms that can obtain energy for growth by oxidizing one-carbon compounds, such as methanol and methane, are situated between methanotrophs and methanogens. Methanogens can obtain energy for growth by converting a limited number of substrates to methane under anaerobic conditions. Three types of methanogenic pathways are known: CO2 to methane, methanol to methane, and acetate to methane. Methanogens use 2-mercaptoethanesulfonate (CoM; coenzyme M) as the terminal methyl carrier in methanogenesis and have four enzymes for CoM biosynthesis. Coenzyme B-Coenzyme M heterodisulfide reductase (Hdr), requiring for the final reaction steps of methanogenic pathway, is divided into two types: cytoplasmic HdrABC in most methanogens and membrane-bound HdrED in Methanosarcina species. In methanotrophs and methyltrophs methane is oxidized to form formaldehyde, which is at the diverging point for further oxidation to CO2 for energy source and assimilation for biosynthesis. There are three pathways that convert formaldehyde to C2 or C3 compounds: serine pathway, ribulose monophosphate pathway, and xylulose monophosphate pathway. The first two pathways are found in prokaryotes and the third is found in yeast. As a special case of methylotrophs, various amines can be used as carbon sources in trimethylamine metabolism.

Modules complete in this genome:
* Serine biosynthesis, glycerate-3P => serine (M00020)

Related pathways:
* Glycolysis / Gluconeogenesis; Pentose phosphate pathway; Glycine, serine and threonine metabolism; Lysine biosynthesis; Glyoxylate and dicarboxylate metabolism; Other carbon fixation pathways; Riboflavin metabolism; Folate biosynthesis; Nitrogen metabolism; Sulfur metabolism
